(R)-pantothenate biosynthesis in Hyella patelloides LEGE 07179

Class: Cofactor biosynthesis. Proteins placed by automatic annotation (unreviewed entries).

Sub-pathway: (R)-pantoate from 3-methyl-2-oxobutanoate
Step 1 of 2: 3-methyl-2-oxobutanoate hydroxymethyltransferase (EC 2.1.2.11). Genes: panB (H1P_830015, A0A563W4P0)
  (6R)-5,10-methylene-5,6,7,8-tetrahydrofolate + 3-methyl-2-oxobutanoate + H2O = 2-dehydropantoate + (6S)-5,6,7,8-tetrahydrofolate [RHEA:11824]

Sub-pathway: beta-alanine from L-aspartate
Step 1 of 1: aspartate 1-decarboxylase (EC 4.1.1.11). Genes: panD (H1P_130050, A0A563VKP8), panD (H1P_3790003, A0A563VWP5)
  L-aspartate + H(+) = beta-alanine + CO2 [RHEA:19497]

Sub-pathway: (R)-pantothenate from (R)-pantoate and beta-alanine
Step 1 of 1: pantoate--beta-alanine ligase (AMP-forming) (EC 6.3.2.1); (d)CMP kinase (EC 2.7.4.25). Genes: panC (H1P_80019, A0A563W458)
  (R)-pantoate + beta-alanine + ATP = (R)-pantothenate + AMP + diphosphate + H(+) [RHEA:10912]
  CMP + ATP = CDP + ADP [RHEA:11600]
  dCMP + ATP = dCDP + ADP [RHEA:25094]
